Pathway: Arginine biosynthesis - Nicotiana tabacum (common tobacco)
KEGG pathway nta00220
Organism: Nicotiana tabacum (common tobacco) (Eukaryotes > Plants > Eudicots > Nightshade family)
Projected from a reference pathway through KEGG orthologs, so not all of it need apply to this organism.
Class: Metabolism > Amino acid metabolism

[Ornithine biosynthesis, glutamate => ornithine (module M00028, complete in this genome)]
Step 1: L-Glutamate => N-Acetyl-L-glutamate. Acetyl-CoA + L-Glutamate <=> CoA + N-Acetyl-L-glutamate (R00259, EC 2.3.1.1). Catalysed by glutamate N-acetyltransferase / amino-acid N-acetyltransferase: 107799701, 107783830; amino-acid N-acetyltransferase: 107774310, 107822218, 107769266, 107804156.
Step 2: N-Acetyl-L-glutamate => N-Acetyl-L-glutamate 5-phosphate. ATP + N-Acetyl-L-glutamate <=> ADP + N-Acetyl-L-glutamate 5-phosphate (R02649, EC 2.7.2.8). Catalysed by acetylglutamate kinase: 107803486, 107816907.
Step 3: N-Acetyl-L-glutamate 5-phosphate => N-Acetyl-L-glutamate 5-semialdehyde. N-Acetyl-L-glutamate 5-semialdehyde + Orthophosphate + NADP+ <=> N-Acetyl-L-glutamate 5-phosphate + NADPH + H+ (R03443, EC 1.2.1.38). Catalysed by N-acetyl-gamma-glutamyl-phosphate reductase: MC118 (107766214), 107782621.
Step 4: N-Acetyl-L-glutamate 5-semialdehyde => N-Acetylornithine. N-Acetylornithine + 2-Oxoglutarate <=> N-Acetyl-L-glutamate 5-semialdehyde + L-Glutamate (R02283, EC 2.6.1.11). Catalysed by acetylornithine aminotransferase: 107788032, 107817050.
Step 5: N-Acetylornithine => L-Ornithine. N-Acetylornithine + H2O <=> Acetate + L-Ornithine (R00669, EC 3.5.1.14, 3.5.1.16). Catalysed by acetylornithine deacetylase: 107780733, 107782094; aminoacylase: 107768780, 107774716, 107828516, NtACY (107817856). Alternatively: N-Acetylornithine + L-Glutamate <=> L-Ornithine + N-Acetyl-L-glutamate (R02282, EC 2.3.1.35). Catalysed by glutamate N-acetyltransferase / amino-acid N-acetyltransferase: 107799701, 107783830.

[Arginine biosynthesis, ornithine => arginine (module M00844, complete in this genome)]
Step 1: Carbamoyl phosphate + L-Ornithine => L-Citrulline. Carbamoyl phosphate + L-Ornithine <=> Orthophosphate + L-Citrulline (R01398, EC 2.1.3.3). Catalysed by ornithine carbamoyltransferase: 107786954, 107822172, 107799727, 107819553.
Step 2: L-Citrulline + L-Aspartate => N-(L-Arginino)succinate. ATP + L-Citrulline + L-Aspartate <=> AMP + Diphosphate + N-(L-Arginino)succinate (R01954, EC 6.3.4.5). Catalysed by argininosuccinate synthase: 107780821, 107784999.
Step 3: N-(L-Arginino)succinate => L-Arginine + Fumarate. N-(L-Arginino)succinate <=> Fumarate + L-Arginine (R01086, EC 4.3.2.1). Catalysed by argininosuccinate lyase: 107783840, 107813406.

[Ornithine-ammonia cycle (module M00978, partly present)]
Step 1: Ammonia => L-Glutamine. ATP + L-Glutamate + Ammonia <=> ADP + Orthophosphate + L-Glutamine (R00253, EC 6.3.1.2). Catalysed by glutamine synthetase: 107793405, 107789070, 107827398, 107807051, nepGS (107766022), nepGS (107802035), Gln1-5 (107825623), Gln1-3 (107777858).
Step 2: L-Glutamine => Carbamoyl phosphate. 2 ATP + L-Glutamine + HCO3- + H2O <=> 2 ADP + Orthophosphate + L-Glutamate + Carbamoyl phosphate (R00575, EC 6.3.5.5). Catalysed by carbamoyl-phosphate synthase large subunit: 107823266, CARB (107785631); carbamoyl-phosphate synthase small subunit: 107778194, 107793380.
Step 3: Carbamoyl phosphate => L-Citrulline. Reaction R01398 (107786954, 107822172, 107799727, 107819553), as in step 1 of module M00844.
Step 4: L-Citrulline => N-(L-Arginino)succinate. Reaction R01954 (107780821, 107784999), as in step 2 of module M00844.
Step 5: N-(L-Arginino)succinate => L-Arginine. Reaction R01086 (107783840, 107813406), as in step 3 of module M00844.
Step 6: L-Arginine => CO2 + Ammonia. Reaction R13308. No gene is listed for this step.

[Further reactions]
  N-Acetyl-L-citrulline => L-Citrulline. N-Acetyl-L-citrulline + H2O <=> Acetate + L-Citrulline (R09107, EC 3.5.1.16). Catalysed by acetylornithine deacetylase: 107780733, 107782094.
  L-Arginine => L-Ornithine + Urea. L-Arginine + H2O <=> L-Ornithine + Urea (R00551, EC 3.5.3.1). Catalysed by arginase: 107770139.
  L-Glutamate <=> Ammonia. L-Glutamate + NAD+ + H2O <=> 2-Oxoglutarate + Ammonia + NADH + H+ (R00243, EC 1.4.1.3). Catalysed by glutamate dehydrogenase (NAD(P)+): 107768764, 107782142, 107790490, gdh2 (107799349), 107828885, 107762966, 107766961, 107828396, gdh1 (107778990), 107805677.
  L-Glutamate <=> Ammonia. L-Glutamate + NADP+ + H2O <=> 2-Oxoglutarate + Ammonia + NADPH + H+ (R00248, EC 1.4.1.3, 1.4.1.4). Catalysed by glutamate dehydrogenase (NAD(P)+): 107768764, 107782142, 107790490, gdh2, 107828885, 107762966, 107766961, 107828396, gdh1, 107805677; glutamate dehydrogenase (NADP+): 107830810, 107794755.
  L-Arginine <=> L-Citrulline. 2 L-Arginine + 4 Oxygen + 3 NADPH + 3 H+ <=> 2 Nitric oxide + 2 L-Citrulline + 3 NADP+ + 4 H2O (R00557, EC 1.14.13.39). Catalysed by nitric oxide-associated protein 1, plant: NOS1 (107819728), 107785662.
  L-Glutamine => Ammonia. L-Glutamine + H2O <=> L-Glutamate + Ammonia (R00256, EC 6.3.5.5). Catalysed by carbamoyl-phosphate synthase large subunit: 107823266, CARB; carbamoyl-phosphate synthase small subunit: 107778194, 107793380.
  Urea => Ammonia + HCO3-. Urea + 2 H2O <=> HCO3- + 2 Ammonia (R13420, EC 3.5.1.5). Catalysed by urease: 107771310.
  2-Oxoglutarate => L-Glutamate. L-Alanine + 2-Oxoglutarate <=> Pyruvate + L-Glutamate (R00258, EC 2.6.1.2). Catalysed by alanine transaminase: 107800103, 107795521, 107788950, 107821527; glutamate--glyoxylate aminotransferase: 107829867, 107797758, 107803058, 107806358.
  2-Oxoglutarate => L-Glutamate. L-Aspartate + 2-Oxoglutarate <=> Oxaloacetate + L-Glutamate (R00355, EC 2.6.1.1). Catalysed by aspartate aminotransferase, chloroplastic: 107820992, 107763872; aspartate aminotransferase, cytoplasmic: 107800998, 107825707, 107773771, 107778680; aspartate aminotransferase, mitochondrial: 107788146, 107801037, 107784587, 107795133.

[Compounds on the reference map, across all species]
CO2; Ammonia; L-Glutamate; 2-Oxoglutarate; L-Aspartate; L-Arginine; L-Glutamine; L-Ornithine; Urea; Fumarate; Carbamoyl phosphate; L-Citrulline; N-Acetylornithine; N-Acetyl-L-glutamate; Urea-1-carboxylate; N-Acetyl-L-glutamate 5-semialdehyde; N-(L-Arginino)succinate; N-Acetyl-L-glutamate 5-phosphate; N-Acetyl-L-citrulline; LysW-L-glutamate; LysW-L-glutamyl 5-phosphate; LysW-L-glutamate 5-semialdehyde; LysW-L-ornithine

[Modules complete in this genome]
  Ornithine biosynthesis, glutamate => ornithine (M00028)
  Arginine biosynthesis, ornithine => arginine (M00844)

[Related pathways]
  Citrate cycle (TCA cycle); Pyrimidine metabolism; Alanine, aspartate and glutamate metabolism; Arginine and proline metabolism; D-Amino acid metabolism; Nitrogen metabolism
